One subsystem of 198815.4 (emmamglass/ProbioticsAndWomensHealth), a genome-scale metabolic model of Vibrio superstes: 7 reactions and 3 genes.
The model file names no subsystems; reactions are grouped by the subsystem or pathway that their identifiers have in BiGG, VMH, KEGG or MetaCyc, so a group may be only a fragment of its pathway.
The model names genes by KEGG entries, such as gfl:GRFL_2775. These are probably homologs, not this organism's own genes.

1. 4-Methylcatechol:oxygen 2,3-oxidoreductase(decyclizing), EC 1.13.11.2
   4-Methylcatechol + O2 => 2-Hydroxy-5-methyl-cis,cis-muconic semialdehyde + H+  (cytosol)
   Genes: gfl:GRFL_2775

2. 2-Hydroxy-5-methyl-cis,cis-muconic-semialdehyde formylhydrolase, EC 3.7.1.9
   H2O + 2-Hydroxy-5-methyl-cis,cis-muconic semialdehyde => 2-Hydroxy-cis-hex-2,4-dienoate + Formate + H+  (cytosol)
   Genes: gag:Glaag_0079

3. 3-Methylcatechol:oxygen 2,3-oxidoreductase(decyclizing), EC 1.13.11.2
   3-Methylcatechol + O2 => 2-Hydroxy-6-oxo-hept-2,4-dienoate + H+  (cytosol)
   Genes: gfl:GRFL_2775

4. rxn03603, EC 1.14.12.-
   Toluate + NADPH + O2 + H+ => 4-Methylcyclohexa-3,5-diene-1,2-cis-diol-1-carboxylic acid + NADP  (cytosol)
   Genes: mme:Marme_1559

5. rxn03728, EC 1.14.12.-
   o-Toluate + NADH + O2 + H+ => 1,2-Dihydroxy-6-methylcyclohexa-3,5-dienecarboxylate + NAD  (cytosol)
   Genes: mme:Marme_1559

6. benzoate 1,2-dioxygenase, EC 1.14.12.-
   NADH + O2 + H+ + Toluate => 4-Methylcyclohexa-3,5-diene-1,2-cis-diol-1-carboxylic acid + NAD  (cytosol)
   Genes: mme:Marme_1559

7. benzoate 1,2-dioxygenase, EC 1.14.12.-
   m-toluate + NADH + O2 + H+ => 1,2-Dihydroxy-3-methylcyclohexa-3,5-dienecarboxylate + NAD  (cytosol)
   Genes: mme:Marme_1559

Genes: gfl:GRFL_2775, mme:Marme_1559, gag:Glaag_0079

Subsystem: Xylene degradation